A KEGG organism pathway
Organism: Pedobacter endophyticus (Prokaryotes > Bacteria > Bacteroidota > Pedobacter)
Derived from the reference map by orthology, which does not show that the pathway is active here.

Reaction sequence 1
1. L-Glutamate => L-Glutamyl 5-phosphate. ATP + L-Glutamate <=> ADP + L-Glutamyl 5-phosphate (R00239, EC 2.7.2.11). Catalysed by glutamate 5-kinase: proB (IZT61_13530).
2. L-Glutamyl 5-phosphate => L-Glutamate 5-semialdehyde. L-Glutamate 5-semialdehyde + Orthophosphate + NADP+ <=> L-Glutamyl 5-phosphate + NADPH + H+ (R03313, EC 1.2.1.41). Catalysed by glutamate-5-semialdehyde dehydrogenase: IZT61_13535.
3. L-Glutamate 5-semialdehyde <=> (S)-1-Pyrroline-5-carboxylate. L-Glutamate 5-semialdehyde <=> (S)-1-Pyrroline-5-carboxylate + H2O (R03314). Non-enzymatic.
4. (S)-1-Pyrroline-5-carboxylate <=> L-Proline. L-Proline + NADP+ <=> (S)-1-Pyrroline-5-carboxylate + NADPH + H+ (R01251, EC 1.5.1.2). Catalysed by pyrroline-5-carboxylate reductase: proC (IZT61_10925).

Reaction sequence 2
1. L-Proline => (S)-1-Pyrroline-5-carboxylate. L-Proline + Quinone <=> (S)-1-Pyrroline-5-carboxylate + Hydroquinone (R01253, EC 1.5.5.2). Catalysed by proline dehydrogenase: IZT61_05480.
2. (S)-1-Pyrroline-5-carboxylate <=> L-Glutamate 5-semialdehyde. L-Glutamate 5-semialdehyde <=> (S)-1-Pyrroline-5-carboxylate + H2O (R03314). Non-enzymatic.
3. L-Glutamate 5-semialdehyde => L-Glutamate. L-Glutamate 5-semialdehyde + NADP+ + H2O <=> L-Glutamate + NADPH + H+ (R13148, EC 1.2.1.88). Catalysed by 1-pyrroline-5-carboxylate dehydrogenase: pruA (IZT61_18575).

Further reactions
  L-Arginine => Agmatine. L-Arginine <=> Agmatine + CO2 (R00566, EC 4.1.1.19). Catalysed by arginine decarboxylase: IZT61_03950.
  (S)-1-Pyrroline-5-carboxylate <=> L-Proline. L-Proline + NAD+ <=> (S)-1-Pyrroline-5-carboxylate + NADH + H+ (R01248, EC 1.5.1.2). Catalysed by pyrroline-5-carboxylate reductase: proC.
  Agmatine => N-Carbamoylputrescine. Agmatine + H2O <=> N-Carbamoylputrescine + Ammonia (R01416, EC 3.5.3.12). Catalysed by agmatine deiminase: IZT61_08395.
  N-Carbamoylputrescine => Putrescine. N-Carbamoylputrescine + H2O <=> Putrescine + CO2 + Ammonia (R01152, EC 3.5.1.53). Catalysed by N-carbamoylputrescine amidase: IZT61_08400.
  L-Glutamate 5-semialdehyde => L-Glutamate. L-Glutamate 5-semialdehyde + NAD+ + H2O <=> L-Glutamate + NADH + H+ (R00245, EC 1.2.1.88). Catalysed by 1-pyrroline-5-carboxylate dehydrogenase: pruA.
  (S)-1-Pyrroline-5-carboxylate => L-Glutamate. (S)-1-Pyrroline-5-carboxylate + NAD+ + 2 H2O <=> L-Glutamate + NADH + H+ (R00707, EC 1.2.1.88). Catalysed by 1-pyrroline-5-carboxylate dehydrogenase: pruA.
  L-1-Pyrroline-3-hydroxy-5-carboxylate => Hydroxyproline. Hydroxyproline + NAD+ <=> L-1-Pyrroline-3-hydroxy-5-carboxylate + NADH + H+ (R03291, EC 1.5.1.2). Catalysed by pyrroline-5-carboxylate reductase: proC.
  L-1-Pyrroline-3-hydroxy-5-carboxylate => Hydroxyproline. Hydroxyproline + NADP+ <=> L-1-Pyrroline-3-hydroxy-5-carboxylate + NADPH + H+ (R03293, EC 1.5.1.2). Catalysed by pyrroline-5-carboxylate reductase: proC.
  L-4-Hydroxyglutamate semialdehyde => L-erythro-4-Hydroxyglutamate. L-erythro-4-Hydroxyglutamate + NADH + H+ <=> L-4-Hydroxyglutamate semialdehyde + NAD+ + H2O (R05051, EC 1.2.1.88). Catalysed by 1-pyrroline-5-carboxylate dehydrogenase: pruA.
  L-erythro-4-Hydroxyglutamate => (4R)-4-Hydroxy-2-oxoglutarate. L-erythro-4-Hydroxyglutamate + 2-Oxoglutarate <=> (4R)-4-Hydroxy-2-oxoglutarate + L-Glutamate (R05052, EC 2.6.1.1). Catalysed by aspartate aminotransferase: IZT61_05555, IZT61_05910, IZT61_10885.
  L-1-Pyrroline-3-hydroxy-5-carboxylate => L-erythro-4-Hydroxyglutamate. L-1-Pyrroline-3-hydroxy-5-carboxylate + NAD+ + 2 H2O <=> L-erythro-4-Hydroxyglutamate + NADH + H+ (R04444, EC 1.2.1.88). Catalysed by 1-pyrroline-5-carboxylate dehydrogenase: pruA.
  L-1-Pyrroline-3-hydroxy-5-carboxylate => L-erythro-4-Hydroxyglutamate. L-1-Pyrroline-3-hydroxy-5-carboxylate + NADP+ + 2 H2O <=> L-erythro-4-Hydroxyglutamate + NADPH + H+ (R04445, EC 1.2.1.88). Catalysed by 1-pyrroline-5-carboxylate dehydrogenase: pruA.

The pathway described above: Arginine and proline metabolism - Pedobacter endophyticus
KEGG pathway pex00330
Class: Metabolism > Amino acid metabolism

Modules complete in this genome
  Proline biosynthesis, glutamate => proline (M00015)
  Proline degradation, proline => glutamate (M00970)
